A KEGG organism pathway
Organism: Salmo trutta (river trout) (Eukaryotes > Animals > Fishes > other Teleostei)
Derived from the reference map by orthology, which does not show that the pathway is active here.

Interactions and regulation (reference wiring, genes placed by orthology)
* Key: -> activation, -| inhibition, => induced expression, =| repressed expression, --- binding, -+- dissociation, ..> indirect effect, -/- lost interaction, ... state change.
* sec13 group (sec13, sec31b, sec31a, 115148336 [SEC31]) --- sec24c group (sec24c, 115148568 [SEC24], 115156842 [SEC24], 115198253 [SEC24], si:dkey-13n15.2); sar1aa group (sar1aa, 115153344 [SAR1], 115154033 [SAR1], 115193611 [SAR1])
* preb -> sar1aa group
* ero1a -> txndc5 group (txndc5, 115178298 [PDIA1], 115175047 [PDIA6], 115195649 [PDIA6], 115149913 [TXNDC5])
* bcap31 --- the complex of 115173697 [SSR2] + sec61b group (sec61b, 115184289 [SEC61B], 115157064 [SEC61G], 115169711 [SEC61G])
* svip -| ubxn2a/ubxn8/nsfl1c
* svip --- 115159870 [VCP] group (115159870 [VCP], 115164401 [VCP], zgc:136908, 115200242 [VCP], 115203811 [VCP])
* ubxn2a/ubxn8/nsfl1c --- 115159870 [VCP] group
* eif2ak3 -> eif2s1a/115172304 [EIF2S1]/115174610 [EIF2S1] (phosphorylation)
* eif2ak3 -> nfe2 group (nfe2, 115155481 [NFE2L2], 115160786 [NFE2L2], 115165540 [NFE2L2], 115179289 [NFE2L2])
* eif2s1a/115172304 [EIF2S1]/115174610 [EIF2S1] -> atf4a group (atf4a, 115147454 [ATF4], 115170922 [ATF4], 115196317 [ATF4])
* atf4a group -> ddit3
* ddit3 -| bcl2a group (bcl2a, 115150453 [BCL2], 115157106 [BCL2], 115169669 [BCL2])
* nfe2 group -> ddit3
* atf6b/115175897 [ATF6B] -> ddit3
* ern1 group (ern1, 115171666 [ERN1], 115205339 [ERN1], 115205365 [ERN1], 115205407 [ERN1]) -> traf2a group (traf2a, 115159584 [TRAF2], 115159699 [TRAF2], 115203961 [TRAF2], 115204052 [TRAF2])
* traf2a group -> 115174881 [MAP3K5] group (115174881 [MAP3K5], 115176896 [MAP3K5], 115177194 [MAP3K5], 115193987 [MAP3K5])
* 115174881 [MAP3K5] group -> 115178289 [MAP2K7]/115208730 [MAP2K7]
* 115178289 [MAP2K7]/115208730 [MAP2K7] -> mapk10 group (mapk10, 115152965 [JNK], 115157756 [JNK], 115159070 [JNK], 115174527 [JNK], 115194041 [JNK], 115201108 [JNK], 115204538 [JNK])
* bcl2a group -| baxb group (baxb, 115167497 [BAX], 115171149 [BAX], 115192161 [BAX], 115198352 [BAX], 115198360 [BAX], 115202897 [BAX])
* baxb group -> capn1b group (capn1b, capn8, 115155639 [CAPN1], 115161930 [CAPN1], 115161931 [CAPN1], 115161932 [CAPN1], 115172948 [CAPN1], 115194504 [CAPN1], 115198469 [CAPN1], 115201754 [CAPN1], si:dkeyp-50d11.2, 115155631 [CAPN2], 115155640 [CAPN2], 115201755 [CAPN2], 115201756 [CAPN2], 115208449 [CAPN2])

Genes
* 115180831: dolichyl-diphosphooligosaccharide---protein glycosyltransferase subunit 4 [K00730]
* ost4 (115208068): dolichyl-diphosphooligosaccharide---protein glycosyltransferase subunit 4 [K00730]
* mogs (115192010): mannosyl-oligosaccharide glucosidase [K01228; EC 3.2.1.106]
* 115202092: mannosyl-oligosaccharide glucosidase [K01228; EC 3.2.1.106]
* 115155774: mannosyl-oligosaccharide 1,2-alpha-mannosidase IB-like [K01230; EC 3.2.1.113]
* 115174842: mannosyl-oligosaccharide 1,2-alpha-mannosidase IA-like [K01230; EC 3.2.1.113]
* 115175593: mannosyl-oligosaccharide 1,2-alpha-mannosidase IA-like [K01230; EC 3.2.1.113]
* 115177123: mannosyl-oligosaccharide 1,2-alpha-mannosidase IA-like isoform X1 [K01230; EC 3.2.1.113]
* 115155639: calpain-1 [K01367; EC 3.4.22.52]
* 115161930: calpain-1 [K01367; EC 3.4.22.52]
* 115161931: calpain-1 [K01367; EC 3.4.22.52]
* 115161932: calpain-1 [K01367; EC 3.4.22.52]
* 115172948: calpain-1 [K01367; EC 3.4.22.52]
* 115194504: calpain-1 [K01367; EC 3.4.22.52]
* 115198469: calpain-1 [K01367; EC 3.4.22.52]
* 115201754: calpain-1 [K01367; EC 3.4.22.52]
* si:dkeyp-50d11.2 (115204450): calpain-1 [K01367; EC 3.4.22.52]
* capn1b (115208448): calpain-1 [K01367; EC 3.4.22.52]
* ngly1 (115175685): peptide-N4-(N-acetyl-beta-glucosaminyl)asparagine amidase [K01456; EC 3.5.1.52]
* 115167497: apoptosis regulator BAX-like [K02159]
* baxb (115170832): apoptosis regulator BAX-like [K02159]
* 115171149: apoptosis regulator BAX-like [K02159]
* 115192161: apoptosis regulator BAX-like isoform X1 [K02159]
* 115198352: apoptosis regulator BAX-like [K02159]
* 115198360: apoptosis regulator BAX-like [K02159]
* 115202897: apoptosis regulator BAX-like [K02159]
* 115150453: apoptosis regulator Bcl-2 [K02161]
* 115157106: apoptosis regulator Bcl-2 [K02161]
* 115169669: apoptosis regulator Bcl-2 [K02161]
* bcl2a (115195542): apoptosis regulator Bcl-2 [K02161]
* 115148560: S-phase kinase-associated protein 1 [K03094]
* skp1 (115154025): S-phase kinase-associated protein 1 [K03094]
* 115159584: TNF receptor-associated factor 2 [K03173; EC 2.3.2.27]
* 115159699: TNF receptor-associated factor 2 [K03173; EC 2.3.2.27]
* traf2a (115164249): TNF receptor-associated factor 2 [K03173; EC 2.3.2.27]
* 115203961: TNF receptor-associated factor 2 [K03173; EC 2.3.2.27]
* 115204052: TNF receptor-associated factor 2 [K03173; EC 2.3.2.27]
* eif2s1a (115162042): translation initiation factor 2 subunit 1 [K03237]
* 115172304: translation initiation factor 2 subunit 1 [K03237]
* 115174610: translation initiation factor 2 subunit 1 [K03237]
* 115148666: heat shock cognate 70 kDa protein [K03283]
* hspa8 (115154159): heat shock cognate 71 kDa protein [K03283]
* 115163470: heat shock cognate 70 kDa protein [K03283]
* hsc70 (115164250): heat shock cognate 71 kDa protein [K03283]
* 115165335: heat shock 70 kDa protein-like [K03283]
* 115168683: heat shock 70 kDa protein isoform X1 [K03283]
* 115171104: heat shock 70 kDa protein-like [K03283]
* 115171105: heat shock 70 kDa protein-like [K03283]
* 115197763: heat shock 70 kDa protein-like [K03283]
* 115197774: heat shock 70 kDa protein-like [K03283]
* 115197784: heat shock 70 kDa protein-like [K03283]
* 115197794: heat shock 70 kDa protein [K03283]
* 115197807: heat shock 70 kDa protein [K03283]
* 115197823: heat shock 70 kDa protein [K03283]
* 115197839: LOW QUALITY PROTEIN: heat shock 70 kDa protein-like [K03283]
* 115197855: heat shock 70 kDa protein [K03283]
* 115206388: heat shock cognate 70 kDa protein [K03283]
* cul1b (115152091): cullin 1 [K03347]
* 115157067: cullin 1 [K03347]
* 115169709: cullin 1 [K03347]
* 115155631: calpain-2 [K03853; EC 3.4.22.53]
* 115155640: calpain-2 [K03853; EC 3.4.22.53]
* 115201755: calpain-2 [K03853; EC 3.4.22.53]
* 115201756: calpain-2 [K03853; EC 3.4.22.53]
* 115208449: calpain-2 [K03853; EC 3.4.22.53]
* capn8 (115208455): calpain-2 [K03853; EC 3.4.22.53]
* 115171287: E3 ubiquitin-protein ligase RBX1 [K03868; EC 2.3.2.32]
* 115199956: E3 ubiquitin-protein ligase RBX1 [K03868; EC 2.3.2.32]
* 115168508: heat shock protein HSP 90-alpha-like [K04079]
* 115168577: heat shock protein HSP 90-alpha 1 [K04079]
* 115174522: heat shock protein HSP 90-alpha [K04079]
* 115174523: heat shock protein HSP 90-alpha 1-like [K04079]
* hsp90ab1 (115174992): heat shock protein HSP 90-beta [K04079]
* 115196028: heat shock protein HSP 90-beta-like [K04079]
* 115147454: cyclic AMP-dependent transcription factor ATF-4 [K04374]
* 115170922: cyclic AMP-dependent transcription factor ATF-4 [K04374]
* atf4a (115178533): cyclic AMP-dependent transcription factor ATF-4 [K04374]
* 115196317: cyclic AMP-dependent transcription factor ATF-4 [K04374]
* 115174881: mitogen-activated protein kinase kinase kinase 5-like isoform X1 [K04426; EC 2.7.11.25]
* 115176896: mitogen-activated protein kinase kinase kinase 5-like [K04426; EC 2.7.11.25]
* 115177194: mitogen-activated protein kinase kinase kinase 5-like [K04426; EC 2.7.11.25]
* 115193987: mitogen-activated protein kinase kinase kinase 5-like [K04426; EC 2.7.11.25]
* 115178289: dual specificity mitogen-activated protein kinase kinase 7-like isoform X1 [K04431; EC 2.7.12.2]
* 115208730: dual specificity mitogen-activated protein kinase kinase 7-like isoform X1 [K04431; EC 2.7.12.2]
* mapk10 (115149487): mitogen-activated protein kinase 10 isoform X1 [K04440; EC 2.7.11.24]
* 115152965: mitogen-activated protein kinase 8-like isoform X1 [K04440; EC 2.7.11.24]
* 115157756: mitogen-activated protein kinase 8 isoform X1 [K04440; EC 2.7.11.24]
* 115159070: mitogen-activated protein kinase 10-like isoform X1 [K04440; EC 2.7.11.24]
* 115174527: mitogen-activated protein kinase 9-like isoform X1 [K04440; EC 2.7.11.24]
* 115194041: mitogen-activated protein kinase 8-like isoform X1 [K04440; EC 2.7.11.24]
* 115201108: mitogen-activated protein kinase 8-like isoform X1 [K04440; EC 2.7.11.24]
* 115204538: mitogen-activated protein kinase 9-like [K04440; EC 2.7.11.24]
* ddit3 (115151076): DNA damage-inducible transcript 3 protein [K04452]
* 115149989: ubiquitin-conjugating enzyme E2 J2 [K04554; EC 2.3.2.23]
* 115207250: ubiquitin-conjugating enzyme E2 J2 [K04554; EC 2.3.2.23]
* ube2g2 (115155405): ubiquitin-conjugating enzyme E2 G2 [K04555; EC 2.3.2.23]
* prkn (115193909): E3 ubiquitin-protein ligase parkin [K04556; EC 2.3.2.31]
* 115168724: neutral alpha-glucosidase AB-like isoform X1 [K05546; EC 3.2.1.207]
* ganaba (115204297): neutral alpha-glucosidase AB-like isoform X1 [K05546; EC 3.2.1.207]
* 115205583: neutral alpha-glucosidase AB-like isoform X1 [K05546; EC 3.2.1.207]
* 115155481: nuclear factor erythroid 2-related factor 2 [K05638]
* 115160786: nuclear factor erythroid 2-related factor 2 isoform X1 [K05638]
* 115165540: transcription factor NF-E2 45 kDa subunit-like [K05638]
* nfe2 (115167881): transcription factor NF-E2 45 kDa subunit [K05638]
* 115179289: nuclear factor erythroid 2-related factor 2 isoform X1 [K05638]
* 115153275: ubiquitin-conjugating enzyme E2 D [K06689; EC 2.3.2.23]
* 115154820: ubiquitin-conjugating enzyme E2 D [K06689; EC 2.3.2.23]
* ube2d4 (115164510): ubiquitin-conjugating enzyme E2 D [K06689; EC 2.3.2.23]
* ube2d2 (115169109): ubiquitin-conjugating enzyme E2 D [K06689; EC 2.3.2.23]
* 115173338: ubiquitin-conjugating enzyme E2 D [K06689; EC 2.3.2.23]
* 115189591: ubiquitin-conjugating enzyme E2 D [K06689; EC 2.3.2.23]
* 115189592: ubiquitin-conjugating enzyme E2 D [K06689; EC 2.3.2.23]
* 115193684: ubiquitin-conjugating enzyme E2 D [K06689; EC 2.3.2.23]
* 115200135: ubiquitin-conjugating enzyme E2 D [K06689; EC 2.3.2.23]
* ube2d2 (115204434): ubiquitin-conjugating enzyme E2 D2 [K06689; EC 2.3.2.23]
* 115205319: ubiquitin-conjugating enzyme E2 D [K06689; EC 2.3.2.23]
* 115205562: ubiquitin-conjugating enzyme E2 D [K06689; EC 2.3.2.23]
* 115148899: dolichyl-diphosphooligosaccharide--protein glycosyltransferase subunit STT3A-like isoform X1 [K07151; EC 2.4.99.18]
* 115154359: dolichyl-diphosphooligosaccharide--protein glycosyltransferase subunit STT3A [K07151; EC 2.4.99.18]
* 115176036: dolichyl-diphosphooligosaccharide--protein glycosyltransferase subunit STT3B [K07151; EC 2.4.99.18]
* 115182996: dolichyl-diphosphooligosaccharide--protein glycosyltransferase subunit STT3B isoform X1 [K07151; EC 2.4.99.18]
* 115157064: protein transport protein Sec61 subunit gamma-like [K07342]
* 115169711: protein transport protein Sec61 subunit gamma-like [K07342]
* mbtps2 (115195290): S2P endopeptidase [K07765; EC 3.4.24.85]
* sar1aa (115152737): GTP-binding protein SAR1b-like [K07953; EC 3.6.5.-]
* 115153344: GTP-binding protein SAR1a-like isoform X1 [K07953; EC 3.6.5.-]
* 115154033: GTP-binding protein SAR1a [K07953; EC 3.6.5.-]
* 115193611: GTP-binding protein SAR1b-like [K07953; EC 3.6.5.-]
* canx (115205132): calnexin-like isoform X1 [K08054]
* 115173618: protein disulfide-isomerase A3-like [K08056; EC 5.3.4.1]
* 115175848: protein disulfide-isomerase A3-like [K08056; EC 5.3.4.1]
* pdia7 (115176593): protein disulfide-isomerase A3-like [K08056; EC 5.3.4.1]
* 115192843: protein disulfide-isomerase A3-like [K08056; EC 5.3.4.1]
* 115197107: protein disulfide-isomerase A3-like [K08056; EC 5.3.4.1]
* 115151743: calreticulin-like [K08057]
* 115156816: calreticulin-like [K08057]
* 115157539: calreticulin-like [K08057]
* 115158153: calreticulin-like [K08057]
* 115158393: calreticulin-like [K08057]
* 115169886: calreticulin-like [K08057]
* 115192495: calreticulin-like isoform X1 [K08057]
* mbtps1 (115151963): membrane-bound transcription factor site-1 protease [K08653; EC 3.4.21.112]
* ern1 (115171664): serine/threonine-protein kinase/endoribonuclease IRE1-like isoform X1 [K08852; EC 2.7.11.1, 3.1.26.-]
* 115171666: serine/threonine-protein kinase/endoribonuclease IRE1-like isoform X1 [K08852; EC 2.7.11.1, 3.1.26.-]
* 115205339: serine/threonine-protein kinase/endoribonuclease IRE1-like isoform X1 [K08852; EC 2.7.11.1, 3.1.26.-]
* 115205365: serine/threonine-protein kinase/endoribonuclease IRE1-like isoform X1 [K08852; EC 2.7.11.1, 3.1.26.-]
* 115205407: serine/threonine-protein kinase/endoribonuclease IRE1-like isoform X1 [K08852; EC 2.7.11.1, 3.1.26.-]
* eif2ak3 (115161813): eukaryotic translation initiation factor 2-alpha kinase 3 isoform X1 [K08860; EC 2.7.11.1]
* atf6b (115173561): cyclic AMP-dependent transcription factor ATF-6 beta [K09049]
* 115175897: cyclic AMP-dependent transcription factor ATF-6 beta [K09049]
* sec61b (115181022): protein transport protein SEC61 subunit beta [K09481]
* 115184289: protein transport protein SEC61 subunit beta [K09481]
* hspa5 (115204082): endoplasmic reticulum chaperone BiP [K09490; EC 5.6.1.10]
* 115152070: dnaJ homolog subfamily A member 2 [K09503]
* 115167424: dnaJ homolog subfamily A member 2 [K09503]
* 115197250: dnaJ homolog subfamily A member 2 [K09503]
* 115202919: dnaJ homolog subfamily A member 2 [K09503]
* 115155437: DnaJ homolog subfamily B member 2 [K09508]
* dnajb2 (115161423): DnaJ homolog subfamily B member 2 [K09508]
* dnajb12b (115152743): DnaJ homolog subfamily B member 12 [K09518]
* dnajb12a (115153348): DnaJ homolog subfamily B member 12 [K09518]
* sec63 (115208706): translocation protein SEC63 [K09540]
* bag1 (115157689): BCL2-associated athanogene 1 [K09555]
* 115153422: BCL2-associated athanogene 2 [K09556]
* bag2 (115201590): BCL2-associated athanogene 2 [K09556]
* stub1 (115159895): E3 ubiquitin-protein ligase CHIP [K09561; EC 2.3.2.27]
* 115171862: STIP1 homology and U-box containing protein 1 [K09561; EC 2.3.2.27]
* 115207586: STIP1 homology and U-box containing protein 1 [K09561; EC 2.3.2.27]
* 115178298: protein disulfide-isomerase-like [K09580; EC 5.3.4.1]
* 115175047: protein disulfide-isomerase A6-like isoform X1 [K09584; EC 5.3.4.1]
* 115195649: protein disulfide-isomerase A6-like [K09584; EC 5.3.4.1]
* lman1 (115149477): lectin, mannose-binding 1 [K10080]
* 115159076: lectin, mannose-binding 1 [K10080]
* edem1 (115150965): ER degradation enhancer, mannosidase alpha-like 1 [K10084]
* 115207464: ER degradation enhancer, mannosidase alpha-like 1 [K10084]
* edem2 (115165953): ER degradation enhancer, mannosidase alpha-like 2 [K10085]
* 115192566: ER degradation-enhancing alpha-mannosidase-like protein 3 isoform X1 [K10086]
* 115150578: protein OS-9 [K10088]
* fbxo2 (115150665): F-box protein 2 [K10099]
* 115148451: ubiquitin-conjugating enzyme E2 G1 [K10575; EC 2.3.2.23]
* 115153913: ubiquitin-conjugating enzyme E2 G1 [K10575; EC 2.3.2.23]
* 115159640: ubiquitin-conjugating enzyme E2 G1 [K10575; EC 2.3.2.23]
* 115164665: ubiquitin-conjugating enzyme E2 G1 [K10575; EC 2.3.2.23]
* 115199970: ubiquitin-conjugating enzyme E2 G1 [K10575; EC 2.3.2.23]
* 115204014: ubiquitin-conjugating enzyme E2 G1 [K10575; EC 2.3.2.23]
* 115174921: ubiquitin-conjugating enzyme E2 J1 [K10578; EC 2.3.2.23]
* ube2j1 (115194372): ubiquitin-conjugating enzyme E2 J1 [K10578; EC 2.3.2.23]
* ube4b (115165917): ubiquitin conjugation factor E4 B isoform X1 [K10597; EC 2.3.2.27]
* 115168980: ubiquitin conjugation factor E4 B [K10597; EC 2.3.2.27]
* syvn1 (115167072): E3 ubiquitin-protein ligase synoviolin [K10601; EC 2.3.2.27]
* 115205736: E3 ubiquitin-protein ligase synoviolin [K10601; EC 2.3.2.27]
* 115167011: E3 ubiquitin-protein ligase AMFR-like [K10636; EC 2.3.2.36]
* amfra (115197506): E3 ubiquitin-protein ligase AMFR-like isoform X1 [K10636; EC 2.3.2.36]
* 115203315: E3 ubiquitin-protein ligase AMFR-like [K10636; EC 2.3.2.36]
* 115149445: UV excision repair protein RAD23 homolog B-like [K10839]
* 115170558: UV excision repair protein RAD23 homolog A-like isoform X1 [K10839]
* ero1a (115162627): ERO1-like protein alpha [K10950; EC 1.8.4.-]
* atxn3 (115162280): ataxin-3 [K11863; EC 3.4.22.-]
* 115172568: ataxin-3 [K11863; EC 3.4.22.-]
* sec62 (115156618): translocation protein SEC62 [K12275]
* 115170107: translocation protein SEC62 [K12275]
* 115150793: dolichyl-diphosphooligosaccharide--protein glycosyltransferase subunit 1 [K12666]
* rpn2 (115150891): dolichyl-diphosphooligosaccharide---protein glycosyltransferase subunit 2 (ribophorin II) [K12667]
* 115207533: dolichyl-diphosphooligosaccharide---protein glycosyltransferase subunit 2 (ribophorin II) [K12667]
* 115192462: dolichyl-diphosphooligosaccharide---protein glycosyltransferase subunit DAD1/OST2 [K12668]
* 115165869: dolichyl-diphosphooligosaccharide---protein glycosyltransferase subunit DDOST/WBP1 [K12670]
* ddost (115168201): dolichyl-diphosphooligosaccharide---protein glycosyltransferase subunit DDOST/WBP1 [K12670]
* 115173697: translocon-associated protein subunit beta-like [K13250]
* 115159870: transitional endoplasmic reticulum ATPase-like [K13525]
* 115164401: transitional endoplasmic reticulum ATPase-like [K13525]
* zgc:136908 (115177879): transitional endoplasmic reticulum ATPase-like isoform X1 [K13525]
* 115200242: transitional endoplasmic reticulum ATPase [K13525]
* 115203811: transitional endoplasmic reticulum ATPase-like [K13525]
* yod1 (115207702): ubiquitin thioesterase OTU1 [K13719; EC 3.1.2.-]
* 115149913: thioredoxin domain-containing protein 5 [K13984; EC 5.3.4.1]
* txndc5 (115195599): thioredoxin domain-containing protein 5 [K13984; EC 5.3.4.1]
* 115154243: derlin-2-like [K13989]
* derl3 (115164682): derlin-3 [K13989]
* 115200895: ribosome-binding protein 1-like [K14000]
* 115174834: nucleotide exchange factor SIL1 isoform X1 [K14001]
* sil1 (115205448): nucleotide exchange factor SIL1 [K14001]
* preb (115175564): prolactin regulatory element-binding protein [K14003]
* sec13 (115150031): protein SEC13 homolog [K14004]
* 115148336: protein transport protein SEC31 [K14005]
* sec31b (115152745): protein transport protein SEC31 [K14005]
* sec31a (115159235): protein transport protein SEC31 [K14005]
* 115148568: protein transport protein Sec24A-like isoform X1 [K14007]
* 115156842: protein transport protein Sec24C-like isoform X1 [K14007]
* 115198253: protein transport protein Sec24D-like [K14007]
* si:dkey-13n15.2 (115200525): protein transport protein Sec24C-like isoform X1 [K14007]
* sec24c (115201193): protein transport protein Sec24C-like isoform X1 [K14007]
* erlec1 (115152807): endoplasmic reticulum lectin 1 [K14008]
* 115201555: endoplasmic reticulum lectin 1 [K14008]
* bcap31 (115168573): B-cell receptor-associated protein 31 [K14009]
* 115166169: translocating chain-associated membrane protein 1-like 1 [K14010]
* nsfl1c (115165996): UBX domain-containing protein 1 [K14012]
* svip (115192906): small VCP/p97-interacting protein [K14014]
* 115164361: ubiquitin recognition factor in ER-associated degradation protein 1 [K14016]
* 115200297: ubiquitin recognition factor in ER-associated degradation protein 1-like isoform X1 [K14016]
* 115166858: selenoprotein S-like [K14025]
* 115203468: selenoprotein S-like [K14025]
* 115151938: homocysteine-responsive endoplasmic reticulum-resident ubiquitin-like domain member 1 protein [K14027]
* herpud1 (115196825): homocysteine-responsive endoplasmic reticulum-resident ubiquitin-like domain member 1 protein [K14027]
* magt1 (115205791): magnesium transporter protein 1 [K19478]
* ubxn2a (115174764): UBX domain-containing protein 2A [K24349]
* ubxn8 (115160076): UBX domain-containing protein 8 [K24351]
* 115198629: oligosaccharyltransferase complex subunit ostc isoform X1 [K26501]
* 115192948: transmembrane protein 258 [K26502]
* tmem258 (115197730): transmembrane protein 258 [K26502]

Name of this pathway: Protein processing in endoplasmic reticulum - Salmo trutta (river trout)
KEGG pathway stru04141
Class: Genetic Information Processing > Folding, sorting and degradation

The endoplasmic reticulum (ER) is a subcellular organelle where proteins are folded with the help of lumenal chaperones. Newly synthesized peptides enter the ER via the sec61 pore and are glycosylated. Correctly folded proteins are packaged into transport vesicles that shuttle them to the Golgi complex. Misfolded proteins are retained within the ER lumen in complex with molecular chaperones. Proteins that are terminally misfolded bind to BiP and are directed toward degradation through the proteasome in a process called ER-associated degradation (ERAD). Accumulation of misfolded proteins in the ER causes ER stress and activates a signaling pathway called the unfolded protein response (UPR). In certain severe situations, however, the protective mechanisms activated by the UPR are not sufficient to restore normal ER function and cells die by apoptosis.
